# D-Amino acid metabolism - Moraxella nasovis
KEGG pathway mns00470
Organism: Moraxella nasovis (Prokaryotes > Bacteria > other Gammaproteobacteria > Moraxella)
Projected from a reference pathway through KEGG orthologs, so not all of it need apply to this organism.
Class: Metabolism > Metabolism of other amino acids

[Reactions]
  L-Alanine <=> D-Alanine (R00401, EC 5.1.1.1). Catalysed by alanine racemase: alr (LU293_08805).
  D-Alanine => D-Alanyl-D-alanine. ATP + 2 D-Alanine <=> ADP + Orthophosphate + D-Alanyl-D-alanine (R01150, EC 6.3.2.4). Catalysed by D-alanine-D-alanine ligase: LU293_02335.
  D-Glutamate => UDP-N-acetylmuramoyl-L-alanyl-D-glutamate. ATP + UDP-N-acetylmuramoyl-L-alanine + D-Glutamate <=> ADP + Orthophosphate + UDP-N-acetylmuramoyl-L-alanyl-D-glutamate (R02783, EC 6.3.2.9). Catalysed by UDP-N-acetylmuramoylalanine--D-glutamate ligase: murD (LU293_03530).
  L-Glutamate <=> D-Glutamate (R00260, EC 5.1.1.3). Catalysed by glutamate racemase: murI (LU293_03290).
  D-Phenylalanine => Phenylpyruvate. D-Phenylalanine + H2O + Quinone <=> Phenylpyruvate + Ammonia + Hydroquinone (R01374, EC 1.4.5.1). Catalysed by D-amino-acid dehydrogenase: LU293_04985.
  LL-2,6-Diaminoheptanedioate <=> meso-2,6-Diaminoheptanedioate (R02735, EC 5.1.1.7). Catalysed by diaminopimelate epimerase: dapF (LU293_06910).
  meso-2,6-Diaminoheptanedioate => L-Lysine. meso-2,6-Diaminoheptanedioate <=> L-Lysine + CO2 (R00451, EC 4.1.1.20). Catalysed by diaminopimelate decarboxylase: lysA (LU293_06915).
